N-acetylneuraminate degradation in Brockia lithotrophica

Class: Amino-sugar metabolism. Proteins placed by automatic annotation (unreviewed entries).

Sub-pathway: D-fructose 6-phosphate from N-acetylneuraminate
Step 5 of 5: glucosamine-6-phosphate deaminase (EC 3.5.99.6). Genes: nagB (C7438_1468, A0A660KW75)
  alpha-D-glucosamine 6-phosphate + H2O = beta-D-fructose 6-phosphate + NH4(+) [RHEA:12172]
